Organism: Lupinus albus
Source: MapMan bin assignment (PLAZA 5.0)

SP family (62):
Lalb_Chr01g0002661, Lalb_Chr01g0005341, Lalb_Chr01g0020261, Lalb_Chr02g0140531, Lalb_Chr02g0144351, Lalb_Chr02g0144371, Lalb_Chr02g0152511, Lalb_Chr02g0158171, Lalb_Chr03g0025771, Lalb_Chr03g0026461, Lalb_Chr03g0029311, Lalb_Chr05g0210921, Lalb_Chr05g0212911, Lalb_Chr05g0218141, Lalb_Chr05g0227601, Lalb_Chr05g0229511, Lalb_Chr06g0160591, Lalb_Chr06g0160601, Lalb_Chr07g0179581, Lalb_Chr07g0179591, Lalb_Chr07g0187581, Lalb_Chr08g0233821, Lalb_Chr08g0242031, Lalb_Chr08g0242041, Lalb_Chr08g0246531,
Lalb_Chr09g0319781, Lalb_Chr09g0321191, Lalb_Chr09g0324831, Lalb_Chr09g0327281, Lalb_Chr09g0331371, Lalb_Chr09g0331381, Lalb_Chr09g0333491, Lalb_Chr10g0107671, Lalb_Chr11g0061381, Lalb_Chr11g0073361, Lalb_Chr11g0073391, Lalb_Chr13g0303961, Lalb_Chr13g0304321, Lalb_Chr14g0369331, Lalb_Chr14g0369351, Lalb_Chr14g0371521, Lalb_Chr14g0371641, Lalb_Chr15g0077031, Lalb_Chr15g0079691, Lalb_Chr15g0089911, Lalb_Chr16g0377901, Lalb_Chr16g0383381, Lalb_Chr17g0341551, Lalb_Chr18g0045431, Lalb_Chr18g0045471,
Lalb_Chr18g0055841, Lalb_Chr18g0059751, Lalb_Chr19g0139941, Lalb_Chr20g0123731, Lalb_Chr21g0304631, Lalb_Chr21g0317771, Lalb_Chr22g0351381, Lalb_Chr23g0265561, Lalb_Chr23g0275781, Lalb_Chr24g0398941, Lalb_Chr25g0279991, Lalb_Chr25g0290241

Nitrate transporter (2):
Lalb_Chr05g0228311, Lalb_Chr03g0027601

N-acetylglucosamine transporter (2):
Lalb_Chr11g0067541, Lalb_Chr23g0272031

Organic anion transporter (3):
Lalb_Chr18g0060241, Lalb_Chr16g0383151, Lalb_Chr16g0381401

Iron-regulated metal cation transporter (3):
Lalb_Chr02g0147771, Lalb_Chr06g0167461, Lalb_Chr13g0291391

ATP:ADP antiporter (6):
Lalb_Chr24g0395641, Lalb_Chr04g0262541, Lalb_Chr22g0351071, Lalb_Chr25g0279541, Lalb_Chr14g0373591, Lalb_Chr04g0262551

Molybdate anion transporter (5):
Lalb_Chr23g0271721 Lalb_Chr09g0323471 Lalb_Chr16g0378771 Lalb_Chr11g0067111 Lalb_Chr08g0240001

Anion transporter (23):
Lalb_Chr01g0001761 Lalb_Chr02g0146121 Lalb_Chr02g0146131 Lalb_Chr02g0155591 Lalb_Chr03g0025061 Lalb_Chr03g0036271 Lalb_Chr04g0251841 Lalb_Chr06g0166201 Lalb_Chr06g0166221 Lalb_Chr06g0166241 Lalb_Chr07g0179411 Lalb_Chr08g0233601 Lalb_Chr08g0235991 Lalb_Chr08g0236001 Lalb_Chr09g0325141 Lalb_Chr09g0334431 Lalb_Chr12g0198431 Lalb_Chr12g0210611 Lalb_Chr13g0301301 Lalb_Chr14g0363501 Lalb_Chr16g0380561 Lalb_Chr17g0345471 Lalb_Chr25g0288901

Transporter (4):
Lalb_Chr05g0212981, Lalb_Chr10g0102321, Lalb_Chr16g0377951, Lalb_Chr23g0270621

DHA-1 family (20):
Lalb_Chr06g0163751, Lalb_Chr19g0132801, Lalb_Chr18g0048211, Lalb_Chr19g0132751, Lalb_Chr21g0306991, Lalb_Chr19g0132721, Lalb_Chr23g0265961, Lalb_Chr01g0007561, Lalb_Chr03g0032531, Lalb_Chr03g0035021, Lalb_Chr06g0161381, Lalb_Chr21g0306981, Lalb_Chr19g0130461, Lalb_Chr19g0127101, Lalb_Chr01g0009511, Lalb_Chr19g0132811, Lalb_Chr19g0132781, Lalb_Chr06g0170201, Lalb_Chr19g0132771, Lalb_Chr03g0035031

OCT family (8):
Lalb_Chr01g0006231, Lalb_Chr22g0357221, Lalb_Chr22g0357211, Lalb_Chr22g0357251, Lalb_Chr22g0357301, Lalb_Chr25g0278501, Lalb_Chr22g0357231, Lalb_Chr01g0007241

Sugar transporter (13):
Lalb_Chr06g0169111, Lalb_Chr02g0150161, Lalb_Chr02g0150191, Lalb_Chr06g0161941, Lalb_Chr19g0129821, Lalb_Chr21g0305701, Lalb_Chr02g0150201, Lalb_Chr04g0252661, Lalb_Chr16g0392631, Lalb_Chr23g0269841, Lalb_Chr08g0242771, Lalb_Chr08g0242751, Lalb_Chr03g0035831

Small transporter (6):
Lalb_Chr23g0268171, Lalb_Chr18g0058271, Lalb_Chr14g0361731, Lalb_Chr06g0160661, Lalb_Chr20g0113931, Lalb_Chr18g0048881

Phosphate transporter (11):
Lalb_Chr10g0094631, Lalb_Chr21g0313831, Lalb_Chr21g0312321, Lalb_Chr05g0219741, Lalb_Chr25g0289981, Lalb_Chr09g0328731, Lalb_Chr02g0152391, Lalb_Chr02g0150461, Lalb_Chr01g0019671, Lalb_Chr17g0337571, Lalb_Chr04g0259111

Phosphate transporter (7):
Lalb_Chr03g0033771, Lalb_Chr17g0339531, Lalb_Chr10g0096871, Lalb_Chr15g0082761, Lalb_Chr10g0103201, Lalb_Chr07g0179361, Lalb_Chr03g0042971

Organic phosphate/glycerol-3-phosphate permease (7):
Lalb_Chr00c54g0413701, Lalb_Chr01g0000701, Lalb_Chr03g0024281, Lalb_Chr05g0220961, Lalb_Chr08g0233661, Lalb_Chr09g0329851, Lalb_Chr11g0072981

Anion transporter (110):
Lalb_Chr01g0007771, Lalb_Chr01g0007781, Lalb_Chr01g0013031, Lalb_Chr01g0015951, Lalb_Chr01g0022781, Lalb_Chr02g0144441, Lalb_Chr02g0147431, Lalb_Chr02g0147441, Lalb_Chr02g0156331, Lalb_Chr02g0159841, Lalb_Chr03g0032761, Lalb_Chr03g0037291, Lalb_Chr03g0041261, Lalb_Chr03g0041271, Lalb_Chr03g0041341, Lalb_Chr03g0042681, Lalb_Chr03g0043021, Lalb_Chr04g0249951, Lalb_Chr04g0256341, Lalb_Chr04g0256421, Lalb_Chr04g0260281, Lalb_Chr04g0262831, Lalb_Chr05g0223011, Lalb_Chr05g0223641, Lalb_Chr05g0223651,
Lalb_Chr05g0225611, Lalb_Chr05g0230181, Lalb_Chr05g0230191, Lalb_Chr05g0230201, Lalb_Chr06g0169271, Lalb_Chr07g0177861, Lalb_Chr07g0177871, Lalb_Chr07g0177881, Lalb_Chr07g0178931, Lalb_Chr07g0188031, Lalb_Chr07g0188041, Lalb_Chr07g0193281, Lalb_Chr07g0193291, Lalb_Chr08g0238931, Lalb_Chr08g0238941, Lalb_Chr09g0323891, Lalb_Chr09g0331291, Lalb_Chr09g0335241, Lalb_Chr09g0335261, Lalb_Chr10g0091001, Lalb_Chr10g0097921, Lalb_Chr10g0097961, Lalb_Chr10g0099961, Lalb_Chr10g0105661, Lalb_Chr11g0062491,
Lalb_Chr11g0071631, Lalb_Chr11g0075181, Lalb_Chr12g0209251, Lalb_Chr12g0209461, Lalb_Chr13g0291261, Lalb_Chr13g0293191, Lalb_Chr13g0293201, Lalb_Chr13g0293211, Lalb_Chr13g0293221, Lalb_Chr13g0293231, Lalb_Chr13g0293241, Lalb_Chr13g0293251, Lalb_Chr13g0293271, Lalb_Chr13g0293281, Lalb_Chr13g0293301, Lalb_Chr13g0293311, Lalb_Chr13g0293331, Lalb_Chr13g0293341, Lalb_Chr13g0293351, Lalb_Chr13g0293361, Lalb_Chr13g0293401, Lalb_Chr13g0301901, Lalb_Chr13g0303411, Lalb_Chr13g0303451, Lalb_Chr13g0303471,
Lalb_Chr13g0303481, Lalb_Chr14g0362441, Lalb_Chr14g0365541, Lalb_Chr14g0365551, Lalb_Chr14g0365561, Lalb_Chr14g0373171, Lalb_Chr16g0386101, Lalb_Chr16g0389451, Lalb_Chr17g0335691, Lalb_Chr17g0340251, Lalb_Chr17g0340261, Lalb_Chr17g0340271, Lalb_Chr17g0340301, Lalb_Chr17g0340311, Lalb_Chr17g0340321, Lalb_Chr17g0340331, Lalb_Chr17g0340351, Lalb_Chr17g0342081, Lalb_Chr18g0050691, Lalb_Chr18g0052961, Lalb_Chr19g0125121, Lalb_Chr19g0126011, Lalb_Chr19g0126021, Lalb_Chr19g0132411, Lalb_Chr20g0115021,
Lalb_Chr21g0309981, Lalb_Chr21g0319211, Lalb_Chr22g0357811, Lalb_Chr22g0357841, Lalb_Chr22g0357851, Lalb_Chr22g0360971, Lalb_Chr22g0360981, Lalb_Chr23g0266851, Lalb_Chr23g0271221, Lalb_Chr23g0277211

MapMan bin: Solute transport > carrier-mediated transport > MFS superfamily
Identifier: 24.2.2
Parent bin: Solute transport > carrier-mediated transport
Child terms with annotated genes: Solute transport > carrier-mediated transport > MFS superfamily > SP family (62); Solute transport > carrier-mediated transport > MFS superfamily > nitrate transporter (NRT2) (2); Solute transport > carrier-mediated transport > MFS superfamily > N-acetylglucosamine transporter (NGT) (2); Solute transport > carrier-mediated transport > MFS superfamily > organic anion transporter (OATP) (3); Solute transport > carrier-mediated transport > MFS superfamily > iron-regulated metal cation transporter (FPN) (3); Solute transport > carrier-mediated transport > MFS superfamily > ATP:ADP antiporter (NTT) (6); Solute transport > carrier-mediated transport > MFS superfamily > molybdate anion transporter (MOT2) (5); Solute transport > carrier-mediated transport > MFS superfamily > anion transporter (Fabaceae-N70) (23); Solute transport > carrier-mediated transport > MFS superfamily > solute transporter (UNE2) (4); Solute transport > carrier-mediated transport > MFS superfamily > DHA-1 family (20); Solute transport > carrier-mediated transport > MFS superfamily > OCT family (8); Solute transport > carrier-mediated transport > MFS superfamily > sugar transporter (SUT/SUC) (13); Solute transport > carrier-mediated transport > MFS superfamily > small solute transporter (BT1) (6); Solute transport > carrier-mediated transport > MFS superfamily > phosphate transporter (PHT1) (11); Solute transport > carrier-mediated transport > MFS superfamily > phosphate transporter (PHT4) (7); Solute transport > carrier-mediated transport > MFS superfamily > organic phosphate/glycerol-3-phosphate permease (G3P) (7); Solute transport > carrier-mediated transport > MFS superfamily > anion transporter (NRT1/PTR) (110)
